Phosphatidylglycerol biosynthesis in Bacillus licheniformis DSM 13 = ATCC 14580

Class: Phospholipid metabolism. Proteins placed by automatic annotation (unreviewed entries).

Sub-pathway: phosphatidylglycerol from CDP-diacylglycerol
Step 1 of 2: CDP-diacylglycerol--glycerol-3-phosphate 1-phosphatidyltransferase (EC 2.7.8.5). Genes: pgsA (BL01195, Q65JF4)
  a CDP-1,2-diacyl-sn-glycerol + sn-glycerol 3-phosphate = a 1,2-diacyl-sn-glycero-3-phospho-(1'-sn-glycero-3'-phosphate) + CMP + H(+) [RHEA:12593]
